A KEGG organism pathway
Organism: Nonlabens dokdonensis (Prokaryotes > Bacteria > Bacteroidota > Nonlabens)
Projected from a reference pathway through KEGG orthologs, so not all of it need apply to this organism.

Reaction sequence 1
1. Pantothenate => D-4'-Phosphopantothenate. ATP + Pantothenate <=> ADP + D-4'-Phosphopantothenate (R03018, EC 2.7.1.33). Catalysed by type III pantothenate kinase: DDD_2000.
2. D-4'-Phosphopantothenate => (R)-4'-Phosphopantothenoyl-L-cysteine. CTP + D-4'-Phosphopantothenate + L-Cysteine <=> CMP + Diphosphate + (R)-4'-Phosphopantothenoyl-L-cysteine (R04231, EC 6.3.2.5). Catalysed by phosphopantothenoylcysteine decarboxylase / phosphopantothenate---cysteine ligase: DDD_3596.
3. (R)-4'-Phosphopantothenoyl-L-cysteine => Pantetheine 4'-phosphate. (R)-4'-Phosphopantothenoyl-L-cysteine <=> Pantetheine 4'-phosphate + CO2 (R03269, EC 4.1.1.36). Catalysed by phosphopantothenoylcysteine decarboxylase / phosphopantothenate---cysteine ligase: DDD_3596.
4. Pantetheine 4'-phosphate <=> Dephospho-CoA. ATP + Pantetheine 4'-phosphate <=> Diphosphate + Dephospho-CoA (R03035, EC 2.7.7.3). Catalysed by pantetheine-phosphate adenylyltransferase: DDD_0562.
5. Dephospho-CoA => CoA. ATP + Dephospho-CoA <=> ADP + CoA (R00130, EC 2.7.1.24). Catalysed by dephospho-CoA kinase: coaE (DDD_3588).

Reaction sequence 2 (genes listed for only part of it)
1. L-Valine <=> 3-Methyl-2-oxobutanoic acid. L-Valine + 2-Oxoglutarate <=> 3-Methyl-2-oxobutanoic acid + L-Glutamate (R01214, EC 2.6.1.42). Catalysed by branched-chain amino acid aminotransferase: ilvE (DDD_2842), DDD_3342.
2. 3-Methyl-2-oxobutanoic acid => 2-Dehydropantoate. 5,10-Methylenetetrahydrofolate + 3-Methyl-2-oxobutanoic acid + H2O <=> Tetrahydrofolate + 2-Dehydropantoate (R01226, EC 2.1.2.11). Catalysed by 3-methyl-2-oxobutanoate hydroxymethyltransferase: DDD_2890.
3. 2-Dehydropantoate <=> (R)-Pantoate. Reaction R02472. No gene is listed for this step.
4. New starting compound: L-Aspartate => beta-Alanine. L-Aspartate <=> beta-Alanine + CO2 (R00489, EC 4.1.1.11). Catalysed by aspartate 1-decarboxylase: panD (DDD_1216).
5. (R)-Pantoate + beta-Alanine => Pantothenate. ATP + (R)-Pantoate + beta-Alanine <=> AMP + Diphosphate + Pantothenate (R02473, EC 6.3.2.1). Catalysed by pantoate--beta-alanine ligase: panC (DDD_1215).

Further reactions
  3-Aminopropanal => beta-Alanine. 3-Aminopropanal + NAD+ + H2O <=> beta-Alanine + NADH + H+ (R00904, EC 1.2.1.3). Catalysed by aldehyde dehydrogenase (NAD+): DDD_2916.
  CoA + Apo-[acyl-carrier protein] => Acyl-carrier protein + Adenosine 3',5'-bisphosphate. CoA + Apo-[acyl-carrier protein] <=> Adenosine 3',5'-bisphosphate + Acyl-carrier protein (R01625, EC 2.7.8.-). Catalysed by 4'-phosphopantetheinyl transferase: DDD_0145, DDD_1516.
  Acyl-carrier protein => Pantetheine 4'-phosphate + Apo-[acyl-carrier protein]. Acyl-carrier protein + H2O <=> Pantetheine 4'-phosphate + Apo-[acyl-carrier protein] (R01623, EC 3.1.4.14). Catalysed by acyl carrier protein phosphodiesterase: DDD_3006.
  Pantetheine => Pantetheine 4'-phosphate. ATP + Pantetheine <=> ADP + Pantetheine 4'-phosphate (R02971, EC 2.7.1.33). Catalysed by type III pantothenate kinase: DDD_2000.
  N-((R)-Pantothenoyl)-L-cysteine => (R)-4'-Phosphopantothenoyl-L-cysteine. ATP + N-((R)-Pantothenoyl)-L-cysteine <=> ADP + (R)-4'-Phosphopantothenoyl-L-cysteine (R04391, EC 2.7.1.33). Catalysed by type III pantothenate kinase: DDD_2000.

The pathway described above: Pantothenate and CoA biosynthesis - Nonlabens dokdonensis
KEGG pathway ndo00770
Class: Metabolism > Metabolism of cofactors and vitamins

Modules complete in this genome
  Coenzyme A biosynthesis, pantothenate => CoA (M00120)
